Organism: Kalanchoe fedtschenkoi
Source: KfedtschenkoiCyc enzyme list, placed on PMN pathways by enzyme name (computationally predicted pathway/genome database)

Steps:
1. geranylgeranyl diphosphate => (-)-ent-copalyl diphosphate (EC 5.5.1.13)
   enzyme: ent-copalyl diphosphate synthase, encoded by Kaladp0018s0056, Kaladp0046s0149
2. (-)-ent-copalyl diphosphate => diphosphate + ent-kaurene (EC 4.2.3.19)
   enzyme: ent-kaurene synthase, encoded by Kaladp0028s0037

Genes (3): Kaladp0018s0056, Kaladp0046s0149, Kaladp0028s0037

The pathway described above is: ent-kaurene biosynthesis I

Identifier: PWY-5032
Pathway class: Gibberellin and Gibberellin Precursor Biosynthesis
Part of: superpathway of gibberellin GA12 biosynthesis
Linked pathways: ent-kaurene -> GA12 biosynthesis
Evidence in the reference record: experimental

Summary (from the reference record of this pathway):
General information: The biosynthesis of ent-kaurene represents the first committed step in the biosynthesis of gibberellins in the terpenoid biosynthesis. As diterpenoids, gibberellins are synthesized from the geranylgeranyl diphosphate (GGPP), which is also an essential precursor in the biosynthesis of several isoprenoids necessary for plant growth and development such as carotenoids, prenyl quinines, chlorophylls and formation of geranygeranylated proteins. GGPP synthase catalyzes the condensation of IPP (originating, in plants, from the plastidic methylerythritol phosphate pathway I) with an allylic prenyl diphosphate FPP to give GGPP. Cyclization of the linear GGPP to the tetracyclic ent-kaurene occurs in two steps; first GGPP is converted to the bicyclic compound ent-copalyl diphosphate by an enzyme called copalyl diphosphate synthase (CPS) which is then converted to ent-kaurene by an ent-kaurene synthase (KS). In Arabidopsis, these enzymes have been shown to be localized in plastids. In the fungi Gibberella fujikuroi and Phaeosphaeria spp. CPS and KS activities reside in the same protein, albeit in separate catalytic sites [PMID 9268298, 10644675, 10803977]. In plants, however, both activities are carried by two separate enzymes. In Arabidopsis CPS transcripts are present in much lower quantities than those of KS transcripts, indicating that CPS may act as a bottle-neck regulator functioning as a branch point in terpenoid biosynthesis, and committing to the synthesis of ent-kaurenoids and GAs.
